EMBL GEMs Microbacteriaceae bacterium Alg239 V181: Glycine, serine, alanine, and threonine metabolism
Organism: Microbacteriaceae bacterium Alg239 V181
3 reactions and 2 genes.
The model file names no subsystems; reactions are grouped by the subsystem or pathway that their identifiers have in BiGG, VMH, KEGG or MetaCyc, so a group may be only a fragment of its pathway.

1. HSDx, EC 1.1.1.3
   L-Homoserine + Nicotinamide adenine dinucleotide <-> L-Aspartate 4-semialdehyde + H+ + Nicotinamide adenine dinucleotide - reduced  (cytosol)
   Genes: WP_071045321.1

2. L-allo-Threonine Aldolase (THRA2i), EC 4.1.2.5
   L-Allo-threonine -> Acetaldehyde + Glycine  (cytosol)
   Genes: WP_071044082.1

3. Threonine aldolase (THRAi), EC 4.1.2.5
   L-Threonine -> Acetaldehyde + Glycine  (cytosol)
   Genes: WP_071044082.1

Genes: WP_071045321.1, WP_071044082.1